# Carbohydrate metabolism > starch metabolism > biosynthesis > ISA1-ISA2 isoamylase-type starch debranching complex > component ISA2

Organism: Setaria italica
Source: MapMan bin assignment (PLAZA 5.0)

Genes assigned to this bin (1):
- Seita.3G253500

Identifier: 3.2.2.6.2
Parent bin: Carbohydrate metabolism > starch metabolism > biosynthesis > ISA1-ISA2 isoamylase-type starch debranching complex
